Chorismate biosynthesis in Listeria kieliensis

Class: Metabolic intermediate biosynthesis. Proteins placed by automatic annotation (unreviewed entries).

Sub-pathway: chorismate from D-erythrose 4-phosphate and phosphoenolpyruvate
Step 2 of 7: 3-dehydroquinate synthase (EC 4.2.3.4). Genes: aroB (UR08_02440, A0A3D8TU35)
  7-phospho-2-dehydro-3-deoxy-D-arabino-heptonate = 3-dehydroquinate + phosphate [RHEA:21968]
Step 3 of 7: 3-dehydroquinate dehydratase (EC 4.2.1.10). Genes: aroD (UR08_00500, A0A3D8TTE1)
  3-dehydroquinate = 3-dehydroshikimate + H2O [RHEA:21096]
Step 4 of 7: shikimate dehydrogenase (NADP(+)) (EC 1.1.1.25). Genes: aroE (UR08_04780, A0A3D8TX13)
  shikimate + NADP(+) = 3-dehydroshikimate + NADPH + H(+) [RHEA:17737]
Step 5 of 7: shikimate kinase (EC 2.7.1.71). Genes: aroK (UR08_12685, A0A3D8TKL3)
  shikimate + ATP = 3-phosphoshikimate + ADP + H(+) [RHEA:13121]
Step 6 of 7: 3-phosphoshikimate 1-carboxyvinyltransferase (EC 2.5.1.19). Genes: aroA (UR08_02460, A0A3D8TTQ3)
  3-phosphoshikimate + phosphoenolpyruvate = 5-O-(1-carboxyvinyl)-3-phosphoshikimate + phosphate [RHEA:21256]
Step 7 of 7: chorismate synthase (EC 4.2.3.5). Genes: aroC (UR08_02435, A0A3D8TWF1)
  5-O-(1-carboxyvinyl)-3-phosphoshikimate = chorismate + phosphate [RHEA:21020]
